Homologous recombination - Micromonospora craniellae
KEGG pathway mcra03440
Organism: Micromonospora craniellae (Prokaryotes > Bacteria > Actinomycetota > Micromonospora)
Derived from the reference map by orthology, which does not show that the pathway is active here.
Class: Genetic Information Processing > Replication and repair

## Genes
* ID554_13625: single-stranded DNA-binding protein [K03111]
* ssb (ID554_21500): single-stranded DNA-binding protein [K03111]
* recF (ID554_13810): DNA replication/repair protein RecF [K03629]
* recO (ID554_22115): DNA repair protein RecO [K03584]
* recR (ID554_16830): recombination protein RecR [K06187]
* ID554_04385: intein-containing recombinase RecA [K03553]
* polA (ID554_24435): DNA polymerase I [K02335; EC 2.7.7.7]
* ruvA (ID554_02335): Holliday junction branch migration protein RuvA [K03550]
* ruvB (ID554_02330): Holliday junction branch migration DNA helicase RuvB [K03551; EC 5.6.2.4]
* ruvC (ID554_02340): crossover junction endodeoxyribonuclease RuvC [K01159; EC 3.1.21.10]
* recG (ID554_05170): ATP-dependent DNA helicase RecG [K03655; EC 5.6.2.4]
* ID554_11165: putative DNA binding domain-containing protein [K03655; EC 5.6.2.4]
* ID554_11735: ATP-dependent RecD-like DNA helicase [K03581; EC 3.1.11.5]
* ID554_15775: ATP-dependent RecD-like DNA helicase [K03581; EC 3.1.11.5]
* dnaE (ID554_02365): DNA polymerase III subunit alpha [K02337; EC 2.7.7.7]
* dnaN (ID554_13800): DNA polymerase III subunit beta [K02338; EC 2.7.7.7]
* ID554_16820: DNA polymerase III subunit gamma and tau [K02343; EC 2.7.7.7]
* holA (ID554_21970): DNA polymerase III subunit delta [K02340; EC 2.7.7.7]
* ID554_10780: DNA polymerase III subunit delta' [K02341; EC 2.7.7.7]
* ID554_23550: DEDD exonuclease domain-containing protein [K02342; EC 2.7.7.7]
* ID554_02045: primosomal protein N' [K04066; EC 5.6.2.4]
